Organism: Thioploca ingrica, genome GCA_000828835.1 (Gammaproteobacteria); 8 of 46 orthologous groups of one pathway present.

- Cas3, CRISPR-Cas type I system-associated endonuclease/helicase Cas3 (COG1203): THII_0570 (BAP54867.1, 778 aa)
- Cas2, CRISPR/Cas system-associated endoribonuclease Cas2 (COG1343): THII_0566 (BAP54863.1, 101 aa)
- Cas4, CRISPR/Cas system-associated exonuclease Cas4, RecB family (COG1468): THII_0565 (BAP54862.1, 203 aa)
- Cas1, CRISPR-Cas system-associated integrase Cas1 (COG1518): THII_0567 (BAP54864.1, 325 aa)
- Cas5, CRISPR/Cas system-associated protein Cas5, RAMP superfamily (COG1688): THII_0573 (BAP54870.1, 249 aa)
- Csa3, CRISPR-associated protein Csa3, CARF domain (COG3415): THII_0080 (BAP54377.1, 172 aa), THII_2248 (BAP56545.1, 186 aa), THII_2666 (BAP56963.1, 276 aa), THII_2687 (BAP56984.1, 144 aa), THII_3296 (BAP57593.1, 177 aa), THII_3601 (BAP57898.1, 389 aa), THII_3756 (BAP58053.1, 288 aa)
- Cas7, CRISPR-Cas system type I effector complex subunit Cas7,  RAMP superfamily (COG3649): THII_0574 (BAP54871.1, 317 aa)
- Cas8b1, CRISPR-Cas system type I-B effector complex large subunit Cas8b1 (COG5938): THII_0575 (BAP54872.1, 665 aa)
Not found in this genome: Csm5 (COG1332), Cmr4 (COG1336), Csm3 (COG1337), Cas10 (COG1353), Cmr1 (COG1367), Csm2 (COG1421), Csx1 (COG1517), Csm4 (COG1567), Cas6 (COG1583), Cmr6 (COG1604), Cmr3 (COG1769), Cas7 (COG1857), Cas3 (COG2254), Cmr5 (COG3337), Cas9 (COG3513), Csm6 (COG4006), Cas4 (COG4343), Cas6a (COG5551), Cas10d (COG5930), Cas12a (COG5931), Cas3f (COG5932), Cas5f (COG5933), Cas6e (COG5934), Cas6f (COG5935), Cas7f (COG5936), Cas8a4 (COG5937), Cas8b2 (COG5939), Cas8b3 (COG5940), Cas8c (COG5941), Cas8e (COG5942), Cas8f (COG5943), Cas8g1 (COG5944), Csb1gr7 (COG5945), Csb5gr5 (COG5946), Csc1gr5 (COG5947), Csc2gr7 (COG5948), Cse2gr11 (COG5949), Csx10gr5 (COG5950)

Pathway or system: CRISPR-Cas system.
